A KEGG organism pathway
Organism: Sphingomonas aerolata (Prokaryotes > Bacteria > Alphaproteobacteria > Sphingomonas)
Projected from a reference pathway through KEGG orthologs, so not all of it need apply to this organism.

Reactions
* Glycerol => sn-Glycerol 3-phosphate. ATP + Glycerol <=> ADP + sn-Glycerol 3-phosphate (R00847, EC 2.7.1.30). Catalysed by glycerol kinase: glpK (NEF64_04185).
* Acyl phosphate + sn-Glycerol 3-phosphate => 1-Acyl-sn-glycerol 3-phosphate. Acyl phosphate + sn-Glycerol 3-phosphate <=> 1-Acyl-sn-glycerol 3-phosphate + Orthophosphate (R12241, EC 2.3.1.275). Catalysed by acyl phosphate:glycerol-3-phosphate acyltransferase: plsY (NEF64_02375).
* Digalactosyl-diacylglycerol => 1,2-Diacyl-3-beta-D-galactosyl-sn-glycerol. Digalactosyl-diacylglycerol + H2O <=> 1,2-Diacyl-3-beta-D-galactosyl-sn-glycerol + D-Galactose (R04470, EC 3.2.1.22). Catalysed by alpha-galactosidase: NEF64_17550.
* 1,2-Diacyl-sn-glycerol => 1,2-Diacyl-3-alpha-D-glucosyl-sn-glycerol. UDP-glucose + 1,2-Diacyl-sn-glycerol <=> UDP + 1,2-Diacyl-3-alpha-D-glucosyl-sn-glycerol (R10850, EC 2.4.1.337). Catalysed by 1,2-diacylglycerol 3-alpha-glucosyltransferase/glucuronosyltransferase: NEF64_15485.
* D-Glyceraldehyde <=> D-Glycerate. D-Glyceraldehyde + NAD+ + H2O <=> D-Glycerate + NADH + H+ (R01752, EC 1.2.1.3). Catalysed by aldehyde dehydrogenase (NAD+): NEF64_05580.
* D-Glycerate => 2-Phospho-D-glycerate. D-Glycerate + ATP <=> 2-Phospho-D-glycerate + ADP (R08572, EC 2.7.1.165). Catalysed by glycerate 2-kinase: NEF64_08345.
* Glycerol <=> D-Glyceraldehyde. Glycerol + NADP+ <=> D-Glyceraldehyde + NADPH + H+ (R01041, EC 1.1.1.2). Catalysed by alcohol dehydrogenase (NADP+): NEF64_05040.
* Acyl-[acyl-carrier protein] => Acyl phosphate. Acyl-[acyl-carrier protein] + Orthophosphate <=> Acyl phosphate + Acyl-carrier protein (R12240, EC 2.3.1.274). Catalysed by phosphate acyltransferase: plsX (NEF64_02000).

The pathway described above: Glycerolipid metabolism - Sphingomonas aerolata
KEGG pathway saer00561
Class: Metabolism > Lipid metabolism
